A KEGG organism pathway
Organism: Sander lucioperca (pikeperch) (Eukaryotes > Animals > Fishes > other Teleostei)
The steps and any description are KEGG's general ones. This genome's genes are matched to them by orthology.

Genes:
  dag1 (116054830): dystroglycan 1 [K06265]
  116062071: dystroglycan 1 [K06265]
  tfr1a (116045518): transferrin receptor 1a isoform X1 [K06503]
  tfr1b (116048550): transferrin receptor 1b isoform X1 [K06503]
  lamp1b (116046366): lysosome-associated membrane glycoprotein 1b [K06528]
  lamp2 (116052296): lysosome-associated membrane glycoprotein 2 isoform X1 [K06528]
  lamp1a (116067801): lysosome-associated membrane glycoprotein 1a [K06528]
  116037780: neuropilin 2 [K06819]
  nrp2a (116044559): neuropilin 2 [K06819]
  116042687: myosin-9-like isoform X1 [K10352]
  116043026: myosin-10-like isoform X1 [K10352]
  116046725: myosin-9-like isoform X1 [K10352]
  myh11a (116057241): LOW QUALITY PROTEIN: myosin-11 [K10352]
  116065439: myosin-10 isoform X1 [K10352]
  pcdh7a (116040476): protocadherin delta 1 [K16498]
  pcdh7b (116043284): protocadherin delta 1 [K16498]
  pcdh11 (116052554): protocadherin delta 1 [K16498]
  116054717: protocadherin delta 1 [K16498]
  pcdh20 (116054794): protocadherin delta 1 [K16498]
  116062401: protocadherin delta 1 [K16498]
  pcdh20l (116064491): protocadherin delta 1 [K16498]
  pcdh1a (116064912): protocadherin delta 1 [K16498]

The pathway described above: Virion - Lassa virus and SFTS virus - Sander lucioperca (pikeperch)
KEGG pathway sluc03273
Class: Genetic Information Processing > Information processing in viruses
